One subsystem of Pseudomonas nicosulfuronedens S14 (Dengtongchu/Genome-metabolic-model), a genome-scale metabolic model of Pseudomonas nicosulfuronedens: 96 reactions and 8 genes.
The model file names no subsystems; reactions are grouped by the subsystem or pathway that their identifiers have in BiGG, VMH, KEGG or MetaCyc, so a group may be only a fragment of its pathway.

1. 3 Hydroxyacyl ACPCoA Transacylase
   (R)-3-Hydroxyoctanoyl-[acyl-carrier protein] + CoA ⇌ Acyl carrier protein + (R)-Hydroxyoctanoyl-CoA  (cytosol)
   Genes: NODE_1_length_875225_cov_42_562440_339
   MetaNetX MNXR94875

2. 3 hydroxyacyl Coa dehydratase   3R  3 hydroxyoctanoyl CoA
   (R)-Hydroxyoctanoyl-CoA ⇌ H2O + Trans-Oct-2-enoyl-CoA  (cytosol)
   Genes: NODE_15_length_83637_cov_43_660544_60 or NODE_6_length_421835_cov_42_250197_258

3. R hydroxy acyl CoA thioesterase  C80
   (R)-Hydroxyoctanoyl-CoA + H2O → 3 hydroxyoctanoic acid + CoA + H+  (cytosol)
   Genes: NODE_9_length_189331_cov_42_463098_176

4. R 3 Hydroxyacid Acyl CoA Synthetase  C80
   3 hydroxyoctanoic acid + ATP + CoA → (R)-Hydroxyoctanoyl-CoA + AMP + Diphosphate  (cytosol)
   Genes: NODE_6_length_421835_cov_42_250197_254 or NODE_6_length_421835_cov_42_250197_256 or NODE_7_length_319755_cov_42_282197_176

5. 3R  3 Hydroxyacyl CoANADP oxidoreductase, EC 1.1.1.36
   3-Oxooctanoyl-CoA + H+ + NADPH ⇌ (R)-Hydroxyoctanoyl-CoA + NADP+  (cytosol)
   Genes: NODE_8_length_224029_cov_42_417701_180
   MetaNetX MNXR104024

6. R 3 Hydroxyacid Acyl CoA Synthetase  C40
   ATP + (R)-3-Hydroxybutanoate + CoA → (R)-3-Hydroxybutyryl-CoA + AMP + Diphosphate  (cytosol)
   Genes: NODE_6_length_421835_cov_42_250197_254 or NODE_6_length_421835_cov_42_250197_256 or NODE_7_length_319755_cov_42_282197_176

7. 3 Hydroxy 4 Acetylthiobutanoyl CoA Hydrolase
   3 Hydroxy 4 acetylthiobutanyl CoA + H2O → 3 Hydroxy 4 acetylthiobutanoic acid + CoA + H+  (cytosol)
   Genes: NODE_9_length_189331_cov_42_463098_176

8. 3R  3 Hydroxyacyl CoANADP oxidoreductase, EC 1.1.1.36
   3-Oxodecanoyl-CoA + H+ + NADPH ⇌ (R)-Hydroxydecanoyl-CoA + NADP+  (cytosol)
   Genes: NODE_8_length_224029_cov_42_417701_180
   MetaNetX MNXR104020

9. 3 hydroxyacyl Coa dehydratase   3R  3 hydroxydecanoyl CoA
   (R)-Hydroxydecanoyl-CoA ⇌ Trans-Dec-2-enoyl-CoA + H2O  (cytosol)
   Genes: NODE_15_length_83637_cov_43_660544_60

10. R hydroxy acyl CoA thioesterase  C100
   (R)-Hydroxydecanoyl-CoA + H2O → 3 hydroxydecanoic acid + CoA + H+  (cytosol)
   Genes: NODE_9_length_189331_cov_42_463098_176

11. R 3 Hydroxyacid Acyl CoA Synthetase  C100
   3 hydroxydecanoic acid + ATP + CoA → (R)-Hydroxydecanoyl-CoA + AMP + Diphosphate  (cytosol)
   Genes: NODE_6_length_421835_cov_42_250197_254 or NODE_6_length_421835_cov_42_250197_256 or NODE_7_length_319755_cov_42_282197_176

12. 3R  3 Hydroxyacyl CoANADP oxidoreductase
   3 oxo 4Z decenoyl CoA + H+ + NADPH ⇌ 3 Hydroxy 4Z decenoyl CoA + NADP+  (cytosol)
   Genes: NODE_8_length_224029_cov_42_417701_180

13. 3 hydroxyacyl Coa dehydratase   R  3 hydroxy  4Z  decenyl CoA
   3 Hydroxy 4Z decenoyl CoA ⇌ 2 trans 4 cis decadienoyl CoA + H2O  (cytosol)
   Genes: NODE_15_length_83637_cov_43_660544_60

14. R hydroxy phenyl acyl CoA thioesterase  C101
   3 Hydroxy 4Z decenoyl CoA + H2O → 3 Hydroxy 4Z decenic acid + CoA + H+  (cytosol)
   Genes: NODE_9_length_189331_cov_42_463098_176

15. R 3 Hydroxyacid Acyl CoA Synthetase  C101
   3 Hydroxy 4Z decenic acid + ATP + CoA → 3 Hydroxy 4Z decenoyl CoA + AMP + Diphosphate  (cytosol)
   Genes: NODE_6_length_421835_cov_42_250197_254 or NODE_6_length_421835_cov_42_250197_256 or NODE_7_length_319755_cov_42_282197_176

16. R  Hydroxyacyl CoANADP oxidoreductase
   3-Oxododecanoyl-CoA + H+ + NADPH ⇌ (R)-3-Hydroxydodecanoyl-CoA + NADP+  (cytosol)
   Genes: NODE_8_length_224029_cov_42_417701_180
   Rhea 45848, 45849; MetaNetX MNXR104021

17. 3 hydroxyacyl Coa dehydratase   3R  3 hydroxydodecanoyl CoA
   (R)-3-Hydroxydodecanoyl-CoA ⇌ Trans-Dodec-2-enoyl-CoA + H2O  (cytosol)
   Genes: NODE_15_length_83637_cov_43_660544_60

18. R hydroxy acyl CoA thioesterase  C120
   (R)-3-Hydroxydodecanoyl-CoA + H2O → 3 Hydroxydodecanoic acid + CoA + H+  (cytosol)
   Genes: NODE_9_length_189331_cov_42_463098_176

19. R 3 Hydroxyacid Acyl CoA Synthetase  C120
   3 Hydroxydodecanoic acid + ATP + CoA → (R)-3-Hydroxydodecanoyl-CoA + AMP + Diphosphate  (cytosol)
   Genes: NODE_6_length_421835_cov_42_250197_254 or NODE_6_length_421835_cov_42_250197_256 or NODE_7_length_319755_cov_42_282197_176

20. R  Hydroxyacyl CoANADP oxidoreductase
   3 oxo 5Z dodedecenyl CoA + H+ + NADPH ⇌ (R)-Hydroxydodecanoyl-5-en-CoA + NADP+  (cytosol)
   Genes: NODE_8_length_224029_cov_42_417701_180

21. 3 hydroxyacyl Coa dehydratase   3R  3 hydroxy  5Z  dodedecenyl CoA
   (R)-Hydroxydodecanoyl-5-en-CoA ⇌ Trans cis dodedeca 2 5 dienoyl CoA + H2O  (cytosol)
   Genes: NODE_15_length_83637_cov_43_660544_60

22. R hydroxy acyl CoA thioesterase  C121
   (R)-Hydroxydodecanoyl-5-en-CoA + H2O → 3 Hydroxydodecanoic 5 en acid + CoA + H+  (cytosol)
   Genes: NODE_9_length_189331_cov_42_463098_176

23. R 3 Hydroxyacid Acyl CoA Synthetase  C121
   3 Hydroxydodecanoic 5 en acid + ATP + CoA → (R)-Hydroxydodecanoyl-5-en-CoA + AMP + Diphosphate  (cytosol)
   Genes: NODE_6_length_421835_cov_42_250197_254 or NODE_6_length_421835_cov_42_250197_256 or NODE_7_length_319755_cov_42_282197_176

24. R  Hydroxyacyl CoANADP oxidoreductase
   3 oxo 6Z dodedecenyl CoA + H+ + NADPH ⇌ 3 hydroxy 6Z dodedecenyl CoA + NADP+  (cytosol)
   Genes: NODE_8_length_224029_cov_42_417701_180

25. 3 hydroxyacyl Coa dehydratase   R  3 hydroxy  6Z  dodedecenyl CoA
   3 hydroxy 6Z dodedecenyl CoA ⇌ Trans cis dodedec 2 6 dienoyl CoA + H2O  (cytosol)
   Genes: NODE_15_length_83637_cov_43_660544_60

26. R hydroxy acyl CoA thioesterase  C121d6
   3 hydroxy 6Z dodedecenyl CoA + H2O → 3 Hydroxydodecanoic 6 en acid + CoA + H+  (cytosol)
   Genes: NODE_9_length_189331_cov_42_463098_176

27. R 3 Hydroxyacid Acyl CoA Synthetase  C121d6
   3 Hydroxydodecanoic 6 en acid + ATP + CoA → 3 hydroxy 6Z dodedecenyl CoA + AMP + Diphosphate  (cytosol)
   Genes: NODE_6_length_421835_cov_42_250197_254 or NODE_6_length_421835_cov_42_250197_256 or NODE_7_length_319755_cov_42_282197_176

28. 3R  3 Hydroxyacyl CoANADP oxidoreductase, EC 1.1.1.36
   3-Oxotetradecanoyl-CoA + H+ + NADPH ⇌ (R)-3-hydroxytetradecanoyl-coa + NADP+  (cytosol)
   Genes: NODE_8_length_224029_cov_42_417701_180
   MetaNetX MNXR104022

29. 3 hydroxyacyl Coa dehydratase   3R  3 hydroxytetradecanoyl CoA
   (R)-3-hydroxytetradecanoyl-coa ⇌ H2O + Trans-Tetradec-2-enoyl-CoA  (cytosol)
   Genes: NODE_15_length_83637_cov_43_660544_60

30. R hydroxy acyl CoA thioesterase  C140
   (R)-3-hydroxytetradecanoyl-coa + H2O → 3 Hydroxytetradecanoic acid + CoA + H+  (cytosol)
   Genes: NODE_9_length_189331_cov_42_463098_176

31. R 3 Hydroxyacid Acyl CoA Synthetase  C140
   3 Hydroxytetradecanoic acid + ATP + CoA → (R)-3-hydroxytetradecanoyl-coa + AMP + Diphosphate  (cytosol)
   Genes: NODE_6_length_421835_cov_42_250197_254 or NODE_6_length_421835_cov_42_250197_256 or NODE_7_length_319755_cov_42_282197_176

32. R  Hydroxyacyl CoANADP oxidoreductase
   3 oxo 5Z tetradecenyl CoA + H+ + NADPH ⇌ 3 hydroxy 5Z tetradecenyl CoA + NADP+  (cytosol)
   Genes: NODE_8_length_224029_cov_42_417701_180

33. 3 hydroxyacyl Coa dehydratase   3R  3 hydroxy  5Z  tetradecenyl CoA
   3 hydroxy 5Z tetradecenyl CoA ⇌ H2O + Trans cis tetradeca 2 5 dienoyl CoA  (cytosol)
   Genes: NODE_15_length_83637_cov_43_660544_60

34. R hydroxy acyl CoA thioesterase  C141
   3 hydroxy 5Z tetradecenyl CoA + H2O → 3 hydroxy 5Z tetradecenic acid + CoA + H+  (cytosol)
   Genes: NODE_9_length_189331_cov_42_463098_176

35. R 3 Hydroxyacid Acyl CoA Synthetase  C141
   3 hydroxy 5Z tetradecenic acid + ATP + CoA → 3 hydroxy 5Z tetradecenyl CoA + AMP + Diphosphate  (cytosol)
   Genes: NODE_6_length_421835_cov_42_250197_254 or NODE_6_length_421835_cov_42_250197_256 or NODE_7_length_319755_cov_42_282197_176

36. R  Hydroxyacyl CoANADP oxidoreductase
   3 oxo 7Z tetradecenyl CoA + H+ + NADPH ⇌ (R)-3-hydroxy-cis-myristol-7-eoyl-CoA + NADP+  (cytosol)
   Genes: NODE_8_length_224029_cov_42_417701_180

37. 3 hydroxyacyl Coa dehydratase   3R  3 hydroxy  7Z  tetradecenyl CoA
   (R)-3-hydroxy-cis-myristol-7-eoyl-CoA ⇌ H2O + Trans cis tetradeca 2 7 dienoyl CoA  (cytosol)
   Genes: NODE_15_length_83637_cov_43_660544_60

38. R hydroxy acyl CoA thioesterase  C141
   (R)-3-hydroxy-cis-myristol-7-eoyl-CoA + H2O → 3 hydroxy cis myristol 7 en + CoA + H+  (cytosol)
   Genes: NODE_9_length_189331_cov_42_463098_176

39. R 3 Hydroxyacid Acyl CoA Synthetase  C141
   3 hydroxy cis myristol 7 en + ATP + CoA → (R)-3-hydroxy-cis-myristol-7-eoyl-CoA + AMP + Diphosphate  (cytosol)
   Genes: NODE_6_length_421835_cov_42_250197_254 or NODE_6_length_421835_cov_42_250197_256 or NODE_7_length_319755_cov_42_282197_176

40. R  Hydroxyacyl CoANADP oxidoreductase
   3 oxo 5Z 8Z tetradec dienyl CoA + H+ + NADPH ⇌ 3 hydroxy 5Z 8Z tetradecedienyl CoA + NADP+  (cytosol)
   Genes: NODE_8_length_224029_cov_42_417701_180

41. 3 hydroxyacyl Coa dehydratase   3R  3 hydroxy 5Z 8Z  tetradecedienyl CoA
   3 hydroxy 5Z 8Z tetradecedienyl CoA ⇌ H2O + Trans cis cis tetradec 2 5 8 trienoyl CoA  (cytosol)
   Genes: NODE_15_length_83637_cov_43_660544_60

42. R hydroxy acyl CoA thioesterase  C142
   3 hydroxy 5Z 8Z tetradecedienyl CoA + H2O → 3 hydroxy 5Z 8Z tetradecedienic acid + CoA + H+  (cytosol)
   Genes: NODE_9_length_189331_cov_42_463098_176

43. R 3 Hydroxyacid Acyl CoA Synthetase  C142
   3 hydroxy 5Z 8Z tetradecedienic acid + ATP + CoA → 3 hydroxy 5Z 8Z tetradecedienyl CoA + AMP + Diphosphate  (cytosol)
   Genes: NODE_6_length_421835_cov_42_250197_254 or NODE_6_length_421835_cov_42_250197_256 or NODE_7_length_319755_cov_42_282197_176

44. 3R  3 Hydroxyacyl CoANADP oxidoreductase, EC 1.1.1.36
   3-Oxohexanoyl-CoA + H+ + NADPH ⇌ (R)-Hydroxyhexanoyl-CoA + NADP+  (cytosol)
   Genes: NODE_8_length_224029_cov_42_417701_180
   MetaNetX MNXR104023

45. 3 hydroxyacyl Coa dehydratase   3R  3 hydroxyhexanoyl CoA
   (R)-Hydroxyhexanoyl-CoA ⇌ H2O + Trans-Hex-2-enoyl-CoA  (cytosol)
   Genes: NODE_15_length_83637_cov_43_660544_60 or NODE_6_length_421835_cov_42_250197_258

46. R hydroxy acyl CoA thioesterase  C60
   (R)-Hydroxyhexanoyl-CoA + H2O → 3 hydroxyhexanoic acid + CoA + H+  (cytosol)
   Genes: NODE_9_length_189331_cov_42_463098_176

47. R 3 Hydroxyacid Acyl CoA Synthetase  C60
   3 hydroxyhexanoic acid + ATP + CoA → (R)-Hydroxyhexanoyl-CoA + AMP + Diphosphate  (cytosol)
   Genes: NODE_6_length_421835_cov_42_250197_254 or NODE_6_length_421835_cov_42_250197_256 or NODE_7_length_319755_cov_42_282197_176

48. 3R  3 Hydroxyacyl CoANADP oxidoreductase
   3 oxoheptanoyl CoA + H+ + NADPH ⇌ 3 Hydroxyheptanoyl CoA + NADP+  (cytosol)
   Genes: NODE_8_length_224029_cov_42_417701_180

49. 3 hydroxyacyl Coa dehydratase   3R  3 hydroxyheptanoyl CoA
   3 Hydroxyheptanoyl CoA ⇌ H2O + Hep 2 enoyl CoA  (cytosol)
   Genes: NODE_15_length_83637_cov_43_660544_60 or NODE_6_length_421835_cov_42_250197_258

50. R hydroxy acyl CoA thioesterase  C70
   3 Hydroxyheptanoyl CoA + H2O → 3 hydroxyheptanoic acid + CoA + H+  (cytosol)
   Genes: NODE_9_length_189331_cov_42_463098_176

51. R 3 Hydroxyacid Acyl CoA Synthetase  C70
   3 hydroxyheptanoic acid + ATP + CoA → 3 Hydroxyheptanoyl CoA + AMP + Diphosphate  (cytosol)
   Genes: NODE_6_length_421835_cov_42_250197_254 or NODE_6_length_421835_cov_42_250197_256 or NODE_7_length_319755_cov_42_282197_176

52. 3R  3 Hydroxyacyl CoANADP oxidoreductase
   3 Oxononanoyl CoA + H+ + NADPH ⇌ 3 Hydroxynonanoyl CoA + NADP+  (cytosol)
   Genes: NODE_8_length_224029_cov_42_417701_180

53. 3 hydroxyacyl Coa dehydratase   3R  3 hydroxynonanoyl CoA
   3 Hydroxynonanoyl CoA ⇌ H2O + Nona 2 enoyl CoA  (cytosol)
   Genes: NODE_15_length_83637_cov_43_660544_60 or NODE_6_length_421835_cov_42_250197_258

54. R hydroxy acyl CoA thioesterase  C90
   3 Hydroxynonanoyl CoA + H2O → 3 hydroxynonanoic acid + CoA + H+  (cytosol)
   Genes: NODE_9_length_189331_cov_42_463098_176

55. R 3 Hydroxyacid Acyl CoA Synthetase  C90
   3 hydroxynonanoic acid + ATP + CoA → 3 Hydroxynonanoyl CoA + AMP + Diphosphate  (cytosol)
   Genes: NODE_6_length_421835_cov_42_250197_254 or NODE_6_length_421835_cov_42_250197_256 or NODE_7_length_319755_cov_42_282197_176

56. R  Hydroxyacyl CoANADP oxidoreductase
   3 Oxophenyldecanoyl CoA + H+ + NADPH ⇌ 3 Hydroxyphenyldecanoyl CoA + NADP+  (cytosol)
   Genes: NODE_8_length_224029_cov_42_417701_180

57. 3 hydroxyacyl Coa dehydratase   3R  3 hydroxyphenyldecanoyl CoA
   3 Hydroxyphenyldecanoyl CoA ⇌ H2O + Phenyl deca 2 enoyl CoA  (cytosol)
   Genes: NODE_15_length_83637_cov_43_660544_60

58. R hydroxy phenyl acyl CoA thioesterase  Phenyl C100
   3 Hydroxyphenyldecanoyl CoA + H2O → 3 Hydroxy 10 phenyldecanoic acid + CoA + H+  (cytosol)
   Genes: NODE_9_length_189331_cov_42_463098_176

59. R 3 Hydroxyacid Acyl CoA Synthetase  Phenyl C100
   3 Hydroxy 10 phenyldecanoic acid + ATP + CoA → 3 Hydroxyphenyldecanoyl CoA + AMP + Diphosphate  (cytosol)
   Genes: NODE_6_length_421835_cov_42_250197_254 or NODE_6_length_421835_cov_42_250197_256

60. R  Hydroxyacyl CoANADP oxidoreductase
   3 Oxophenylbutanoyl CoA + H+ + NADPH ⇌ 3 Hydroxyphenylbutanoyl CoA + NADP+  (cytosol)
   Genes: NODE_8_length_224029_cov_42_417701_180

61. 3 hydroxyacyl Coa dehydratase   3R  3 hydroxyphenylbutanoyl CoA
   3 Hydroxyphenylbutanoyl CoA ⇌ H2O + 4 Phenyl but 2 enoyl CoA  (cytosol)
   Genes: NODE_15_length_83637_cov_43_660544_60

62. R hydroxy phenyl acyl CoA thioesterase  Phenyl C40
   3 Hydroxyphenylbutanoyl CoA + H2O → 3 Hydroxyphenylbutanoic acid + CoA + H+  (cytosol)
   Genes: NODE_9_length_189331_cov_42_463098_176

63. R 3 Hydroxyacid Acyl CoA Synthetase  Phenyl C40
   3 Hydroxyphenylbutanoic acid + ATP + CoA → 3 Hydroxyphenylbutanoyl CoA + AMP + Diphosphate  (cytosol)
   Genes: NODE_6_length_421835_cov_42_250197_254 or NODE_6_length_421835_cov_42_250197_256

64. R  Hydroxyacyl CoANADP oxidoreductase
   3 Oxophenylpentanoyl CoA + H+ + NADPH ⇌ 3 Hydroxyphenylpentanoyl CoA + NADP+  (cytosol)
   Genes: NODE_8_length_224029_cov_42_417701_180

65. 3 hydroxyacyl Coa dehydratase   3R  3 hydroxyphenylpentanoyl CoA
   3 Hydroxyphenylpentanoyl CoA ⇌ H2O + Phenyl pent 2 enoyl CoA  (cytosol)
   Genes: NODE_15_length_83637_cov_43_660544_60 or NODE_6_length_421835_cov_42_250197_258

66. R hydroxy phenyl acyl CoA thioesterase  Phenyl C50
   3 Hydroxyphenylpentanoyl CoA + H2O → 3 Hydroxy 5 phenylpentanoic acic + CoA + H+  (cytosol)
   Genes: NODE_9_length_189331_cov_42_463098_176

67. R 3 Hydroxyacid Acyl CoA Synthetase  Phenyl C50
   3 Hydroxy 5 phenylpentanoic acic + ATP + CoA → 3 Hydroxyphenylpentanoyl CoA + AMP + Diphosphate  (cytosol)
   Genes: NODE_6_length_421835_cov_42_250197_254 or NODE_6_length_421835_cov_42_250197_256

68. R  Hydroxyacyl CoANADP oxidoreductase
   3 Oxophenylhexanoyl CoA + H+ + NADPH ⇌ 3 Hydroxyphenylhexanoyl CoA + NADP+  (cytosol)
   Genes: NODE_8_length_224029_cov_42_417701_180

69. 3 hydroxyacyl Coa dehydratase   3R  3 hydroxyphenylhexanoyl CoA
   3 Hydroxyphenylhexanoyl CoA ⇌ H2O + Phenyl hexa 2 enoyl CoA  (cytosol)
   Genes: NODE_15_length_83637_cov_43_660544_60 or NODE_6_length_421835_cov_42_250197_258

70. R hydroxy phenyl acyl CoA thioesterase  Phenyl C60
   3 Hydroxyphenylhexanoyl CoA + H2O → 3 Hydroxy 6 phenylhexanoic acid + CoA + H+  (cytosol)
   Genes: NODE_9_length_189331_cov_42_463098_176

71. R 3 Hydroxyacid Acyl CoA Synthetase  Phenyl C60
   3 Hydroxy 6 phenylhexanoic acid + ATP + CoA → 3 Hydroxyphenylhexanoyl CoA + AMP + Diphosphate  (cytosol)
   Genes: NODE_6_length_421835_cov_42_250197_254 or NODE_6_length_421835_cov_42_250197_256

72. R  Hydroxyacyl CoANADP oxidoreductase
   3 Oxophenylheptanoyl CoA + H+ + NADPH ⇌ 3 Hydroxyphenylheptanoyl CoA + NADP+  (cytosol)
   Genes: NODE_8_length_224029_cov_42_417701_180

73. 3 hydroxyacyl Coa dehydratase   3R  3 hydroxyphenylheptanoyl CoA
   3 Hydroxyphenylheptanoyl CoA ⇌ H2O + Phenyl hepta 2 enoyl CoA  (cytosol)
   Genes: NODE_15_length_83637_cov_43_660544_60 or NODE_6_length_421835_cov_42_250197_258

74. R hydroxy phenyl acyl CoA thioesterase  Phenyl C70
   3 Hydroxyphenylheptanoyl CoA + H2O → 3 Hydroxy 7 phenylheptanoic acid + CoA + H+  (cytosol)
   Genes: NODE_9_length_189331_cov_42_463098_176

75. R 3 Hydroxyacid Acyl CoA Synthetase  Phenyl C70
   3 Hydroxy 7 phenylheptanoic acid + ATP + CoA → 3 Hydroxyphenylheptanoyl CoA + AMP + Diphosphate  (cytosol)
   Genes: NODE_6_length_421835_cov_42_250197_254 or NODE_6_length_421835_cov_42_250197_256

76. R  Hydroxyacyl CoANADP oxidoreductase
   3 Oxophenyloctanoyl CoA + H+ + NADPH ⇌ 3 Hydroxyphenyloctanoyl CoA + NADP+  (cytosol)
   Genes: NODE_8_length_224029_cov_42_417701_180

77. 3 hydroxyacyl Coa dehydratase   3R  3 hydroxyphenyloctanoyl CoA
   3 Hydroxyphenyloctanoyl CoA ⇌ H2O + Phenyl octa 2 enoyl CoA  (cytosol)
   Genes: NODE_15_length_83637_cov_43_660544_60 or NODE_6_length_421835_cov_42_250197_258

78. R hydroxy phenyl acyl CoA thioesterase  Phenyl C80
   3 Hydroxyphenyloctanoyl CoA + H2O → 3 Hydroxy 8 phenyloctanoic acid + CoA + H+  (cytosol)
   Genes: NODE_9_length_189331_cov_42_463098_176

79. R 3 Hydroxyacid Acyl CoA Synthetase  Phenyl C80
   3 Hydroxy 8 phenyloctanoic acid + ATP + CoA → 3 Hydroxyphenyloctanoyl CoA + AMP + Diphosphate  (cytosol)
   Genes: NODE_6_length_421835_cov_42_250197_254 or NODE_6_length_421835_cov_42_250197_256

80. R  Hydroxyacyl CoANADP oxidoreductase
   3 Oxophenylnonanoyl CoA + H+ + NADPH ⇌ 3 Hydroxyphenylnonanoyl CoA + NADP+  (cytosol)
   Genes: NODE_8_length_224029_cov_42_417701_180

81. 3 hydroxyacyl Coa dehydratase   3R  3 hydroxyphenylnonanoyl CoA
   3 Hydroxyphenylnonanoyl CoA ⇌ H2O + Phenyl nona 2 enoyl CoA  (cytosol)
   Genes: NODE_15_length_83637_cov_43_660544_60 or NODE_6_length_421835_cov_42_250197_258

82. R hydroxy phenyl acyl CoA thioesterase  Phenyl C90
   3 Hydroxyphenylnonanoyl CoA + H2O → 3 Hydroxy 9 phenylnonanoic acid + CoA + H+  (cytosol)
   Genes: NODE_9_length_189331_cov_42_463098_176

83. R 3 Hydroxyacid Acyl CoA Synthetase  Phenyl C90
   3 Hydroxy 9 phenylnonanoic acid + ATP + CoA → 3 Hydroxyphenylnonanoyl CoA + AMP + Diphosphate  (cytosol)
   Genes: NODE_6_length_421835_cov_42_250197_254 or NODE_6_length_421835_cov_42_250197_256

84. R  Hydroxyacyl CoANADP oxidoreductase
   3 Oxo 6 acetylthiohexanoyl CoA + H+ + NADPH ⇌ 3 Hydroxy 6 acetylthiohexanoyl CoA + NADP+  (cytosol)
   Genes: NODE_8_length_224029_cov_42_417701_180

85. 3 hydroxyacyl Coa dehydratase   3R  3 hydroxy 6 acetylthiohexanoyl CoA
   3 Hydroxy 6 acetylthiohexanoyl CoA ⇌ 6 acetylthiohex 2 enoyl CoA + H2O  (cytosol)
   Genes: NODE_15_length_83637_cov_43_660544_60 or NODE_6_length_421835_cov_42_250197_258

86. R hydroxy acetylthio acyl CoA thioesterase  Acetylthio C60
   3 Hydroxy 6 acetylthiohexanoyl CoA + H2O → 3 Hydroxy 6acetylthiohexanoic acid + CoA + H+  (cytosol)
   Genes: NODE_9_length_189331_cov_42_463098_176

87. R 3 Hydroxyacid Acyl CoA Synthetase  Acetylthio C60
   3 Hydroxy 6acetylthiohexanoic acid + ATP + CoA → 3 Hydroxy 6 acetylthiohexanoyl CoA + AMP + Diphosphate  (cytosol)
   Genes: NODE_6_length_421835_cov_42_250197_254 or NODE_6_length_421835_cov_42_250197_256

88. R 3 Hydroxyacid Acyl CoA Synthetase  C160
   3 Hydroxyhexadecanoic acid + ATP + CoA → 3 Hydroxyhexadecanoyl CoA + AMP + Diphosphate  (cytosol)
   Genes: NODE_6_length_421835_cov_42_250197_254 or NODE_6_length_421835_cov_42_250197_256 or NODE_7_length_319755_cov_42_282197_176

89. 3 hydroxyacyl Coa dehydratase   3R  3 hydroxyhexadecanoyl CoA
   3 Hydroxyhexadecanoyl CoA ⇌ H2O + Trans-Hexadec-2-enoyl-CoA  (cytosol)
   Genes: NODE_15_length_83637_cov_43_660544_60

90. R hydroxy acyl CoA thioesterase  C160
   3 Hydroxyhexadecanoyl CoA + H2O → 3 Hydroxyhexadecanoic acid + CoA + H+  (cytosol)
   Genes: NODE_9_length_189331_cov_42_463098_176

91. R 3 Hydroxyacid Acyl CoA Synthetase  C50
   3 Hydroxypentanoic acid + ATP + CoA → 3 Hydroxpypentoyl CoA + AMP + Diphosphate  (cytosol)
   Genes: NODE_6_length_421835_cov_42_250197_254 or NODE_6_length_421835_cov_42_250197_256 or NODE_7_length_319755_cov_42_282197_176

92. 3 hydroxyacyl Coa dehydratase   3R  3 hydroxypentanoyl CoA
   3 Hydroxpypentoyl CoA ⇌ H2O + Pent-2-enoyl-CoA  (cytosol)
   Genes: NODE_15_length_83637_cov_43_660544_60 or NODE_6_length_421835_cov_42_250197_258

93. R hydroxy acyl CoA thioesterase  C50
   3 Hydroxpypentoyl CoA + H2O → 3 Hydroxypentanoic acid + CoA + H+  (cytosol)
   Genes: NODE_9_length_189331_cov_42_463098_176

94. R 3 Hydroxyacid Acyl CoA Synthetase  Acetylthio C40
   3 Hydroxy 4 acetylthiobutanoic acid + ATP + CoA → 3 Hydroxy 4 acetylthiobutanyl CoA + AMP + Diphosphate  (cytosol)
   Genes: NODE_6_length_421835_cov_42_250197_254 or NODE_6_length_421835_cov_42_250197_256

95. 3 hydroxyacyl Coa dehydratase   3R  3 hydroxy 4 acetylthiobutanoyl CoA
   3 Hydroxy 4 acetylthiobutanyl CoA ⇌ 4 acetylthiobut 2 enoyl CoA + H2O  (cytosol)
   Genes: NODE_15_length_83637_cov_43_660544_60

96. R hydroxy acetylthio acyl CoA thioesterase  Acetylthio C40
   3 Hydroxy 4 acetylthiobutanyl CoA + H2O → 3 Hydroxy 4 acetylthiobutanoic acid + CoA + H+  (cytosol)
   Genes: NODE_9_length_189331_cov_42_463098_176

Genes: NODE_1_length_875225_cov_42_562440_339, NODE_6_length_421835_cov_42_250197_254, NODE_6_length_421835_cov_42_250197_256, NODE_7_length_319755_cov_42_282197_176, NODE_9_length_189331_cov_42_463098_176, NODE_15_length_83637_cov_43_660544_60, NODE_6_length_421835_cov_42_250197_258, NODE_8_length_224029_cov_42_417701_180

Subsystem: PHAs Metabolism